A KEGG organism pathway
Organism: Sulfuriferula nivalis (Prokaryotes > Bacteria > Betaproteobacteria > Sulfuriferula)
Derived from the reference map by orthology, which does not show that the pathway is active here.
Only part of this genome's gene assignments is listed here.

[Reaction sequence 1 (genes listed for only part of it)]
(1) D-Glyceraldehyde 3-phosphate + Pyruvate <=> 1-Deoxy-D-xylulose 5-phosphate. Pyruvate + D-Glyceraldehyde 3-phosphate <=> 1-Deoxy-D-xylulose 5-phosphate + CO2 (R05636, EC 2.2.1.7). Catalysed by 1-deoxy-D-xylulose-5-phosphate synthase: dxs (SFSGTM_16330).
(2) 1-Deoxy-D-xylulose 5-phosphate => 2-C-Methyl-D-erythritol 4-phosphate. 2-C-Methyl-D-erythritol 4-phosphate + NADP+ <=> 1-Deoxy-D-xylulose 5-phosphate + NADPH + H+ (R05688, EC 1.1.1.267). Catalysed by 1-deoxy-D-xylulose-5-phosphate reductoisomerase: dxr (SFSGTM_20620).
(3) 2-C-Methyl-D-erythritol 4-phosphate => 4-(Cytidine 5'-diphospho)-2-C-methyl-D-erythritol. 2-C-Methyl-D-erythritol 4-phosphate + CTP <=> 4-(Cytidine 5'-diphospho)-2-C-methyl-D-erythritol + Diphosphate (R05633, EC 2.7.7.60). Catalysed by 2-C-methyl-D-erythritol 4-phosphate cytidylyltransferase: ispD (SFSGTM_19030).
(4) 4-(Cytidine 5'-diphospho)-2-C-methyl-D-erythritol => 2-Phospho-4-(cytidine 5'-diphospho)-2-C-methyl-D-erythritol. 4-(Cytidine 5'-diphospho)-2-C-methyl-D-erythritol + ATP <=> 2-Phospho-4-(cytidine 5'-diphospho)-2-C-methyl-D-erythritol + ADP (R05634, EC 2.7.1.148). Catalysed by 4-diphosphocytidyl-2-C-methyl-D-erythritol kinase: ispE (SFSGTM_05570).
(5) 2-Phospho-4-(cytidine 5'-diphospho)-2-C-methyl-D-erythritol => 2-C-Methyl-D-erythritol 2,4-cyclodiphosphate. 2-Phospho-4-(cytidine 5'-diphospho)-2-C-methyl-D-erythritol <=> 2-C-Methyl-D-erythritol 2,4-cyclodiphosphate + CMP (R05637, EC 4.6.1.12). Catalysed by 2-C-methyl-D-erythritol 2,4-cyclodiphosphate synthase: ispF (SFSGTM_19020).
(6) 2-C-Methyl-D-erythritol 2,4-cyclodiphosphate => 1-Hydroxy-2-methyl-2-butenyl 4-diphosphate. 2-C-Methyl-D-erythritol 2,4-cyclodiphosphate + 2 Reduced ferredoxin <=> 1-Hydroxy-2-methyl-2-butenyl 4-diphosphate + H2O + 2 Oxidized ferredoxin (R08689, EC 1.17.7.1). Catalysed by (E)-4-hydroxy-3-methylbut-2-enyl-diphosphate synthase: ispG (SFSGTM_24170). Alternatively: 1-Hydroxy-2-methyl-2-butenyl 4-diphosphate + H2O + Oxidized flavodoxin <=> 2-C-Methyl-D-erythritol 2,4-cyclodiphosphate + Reduced flavodoxin (R10859, EC 1.17.7.3). Catalysed by (E)-4-hydroxy-3-methylbut-2-enyl-diphosphate synthase: ispG.
(7) 1-Hydroxy-2-methyl-2-butenyl 4-diphosphate => Isopentenyl diphosphate. 1-Hydroxy-2-methyl-2-butenyl 4-diphosphate + 2 Reduced ferredoxin + 2 H+ <=> Isopentenyl diphosphate + 2 Oxidized ferredoxin + H2O (R05884, EC 1.17.7.4). Catalysed by 4-hydroxy-3-methylbut-2-en-1-yl diphosphate reductase: lytB (SFSGTM_07710).
(8) Isopentenyl diphosphate <=> Dimethylallyl diphosphate. Reaction R01123.

[Further reactions]
* trans-Anhydromevalonate 5-phosphate => Isopentenyl phosphate. trans-Anhydromevalonate 5-phosphate <=> Isopentenyl phosphate + CO2 (R12895, EC 4.1.1.126). Catalysed by flavin prenyltransferase: ubiX (SFSGTM_29340).
* 1-Hydroxy-2-methyl-2-butenyl 4-diphosphate => Dimethylallyl diphosphate. Dimethylallyl diphosphate + 2 Oxidized ferredoxin + H2O <=> 1-Hydroxy-2-methyl-2-butenyl 4-diphosphate + 2 Reduced ferredoxin + 2 H+ (R08210, EC 1.17.7.4). Catalysed by 4-hydroxy-3-methylbut-2-en-1-yl diphosphate reductase: lytB.
* trans,trans-Farnesyl diphosphate => di-trans,poly-cis-Undecaprenyl diphosphate. trans,trans-Farnesyl diphosphate + 8 Isopentenyl diphosphate <=> di-trans,poly-cis-Undecaprenyl diphosphate + 8 Diphosphate (R06447, EC 2.5.1.31). Catalysed by undecaprenyl diphosphate synthase: uppS (SFSGTM_20640).
* trans,trans-Farnesyl diphosphate => all-trans-Octaprenyl diphosphate. trans,trans-Farnesyl diphosphate + 5 Isopentenyl diphosphate <=> all-trans-Octaprenyl diphosphate + 5 Diphosphate (R09248, EC 2.5.1.90). Catalysed by octaprenyl-diphosphate synthase: ispB (SFSGTM_22410).

This pathway is Terpenoid backbone biosynthesis - Sulfuriferula nivalis.
KEGG pathway sniv00900
Class: Metabolism > Metabolism of terpenoids and polyketides
